Pathway: Arginine biosynthesis - Neptunomonas concharum
KEGG pathway ncu00220
Organism: Neptunomonas concharum (Prokaryotes > Bacteria > other Gammaproteobacteria > Neptunomonas)
Genes are placed on KEGG's reference pathway by orthology. The organism may not use every step.
Class: Metabolism > Amino acid metabolism

Ornithine biosynthesis, glutamate => ornithine (module M00028, complete in this genome):
1) L-Glutamate => N-Acetyl-L-glutamate. Acetyl-CoA + L-Glutamate <=> CoA + N-Acetyl-L-glutamate (R00259, EC 2.3.1.1). Catalysed by glutamate N-acetyltransferase / amino-acid N-acetyltransferase: argJ (F0U83_04560); amino-acid N-acetyltransferase: F0U83_01275.
2) N-Acetyl-L-glutamate => N-Acetyl-L-glutamate 5-phosphate. ATP + N-Acetyl-L-glutamate <=> ADP + N-Acetyl-L-glutamate 5-phosphate (R02649, EC 2.7.2.8). Catalysed by acetylglutamate kinase: argB (F0U83_14845).
3) N-Acetyl-L-glutamate 5-phosphate => N-Acetyl-L-glutamate 5-semialdehyde. N-Acetyl-L-glutamate 5-semialdehyde + Orthophosphate + NADP+ <=> N-Acetyl-L-glutamate 5-phosphate + NADPH + H+ (R03443, EC 1.2.1.38). Catalysed by N-acetyl-gamma-glutamyl-phosphate reductase: F0U83_15085.
4) N-Acetyl-L-glutamate 5-semialdehyde => N-Acetylornithine. N-Acetylornithine + 2-Oxoglutarate <=> N-Acetyl-L-glutamate 5-semialdehyde + L-Glutamate (R02283, EC 2.6.1.11). Catalysed by acetylornithine/N-succinyldiaminopimelate aminotransferase: F0U83_11925.
5) N-Acetylornithine => L-Ornithine. N-Acetylornithine + H2O <=> Acetate + L-Ornithine (R00669, EC 3.5.1.16). Catalysed by acetylornithine deacetylase: argE (F0U83_01280). Alternatively: N-Acetylornithine + L-Glutamate <=> L-Ornithine + N-Acetyl-L-glutamate (R02282, EC 2.3.1.35). Catalysed by glutamate N-acetyltransferase / amino-acid N-acetyltransferase: argJ.

Arginine biosynthesis, ornithine => arginine (module M00844, complete in this genome):
1) Carbamoyl phosphate + L-Ornithine => L-Citrulline. Carbamoyl phosphate + L-Ornithine <=> Orthophosphate + L-Citrulline (R01398, EC 2.1.3.3). Catalysed by ornithine carbamoyltransferase: argF (F0U83_11930).
2) L-Citrulline + L-Aspartate => N-(L-Arginino)succinate. ATP + L-Citrulline + L-Aspartate <=> AMP + Diphosphate + N-(L-Arginino)succinate (R01954, EC 6.3.4.5). Catalysed by argininosuccinate synthase: F0U83_11895.
3) N-(L-Arginino)succinate => L-Arginine + Fumarate. N-(L-Arginino)succinate <=> Fumarate + L-Arginine (R01086, EC 4.3.2.1). Catalysed by argininosuccinate lyase: argH (F0U83_16045).

Ornithine-ammonia cycle (module M00978, partly present):
1) Ammonia => L-Glutamine. ATP + L-Glutamate + Ammonia <=> ADP + Orthophosphate + L-Glutamine (R00253, EC 6.3.1.2). Catalysed by glutamine synthetase: F0U83_14920.
2) L-Glutamine => Carbamoyl phosphate. 2 ATP + L-Glutamine + HCO3- + H2O <=> 2 ADP + Orthophosphate + L-Glutamate + Carbamoyl phosphate (R00575, EC 6.3.5.5). Catalysed by carbamoyl-phosphate synthase large subunit: carB (F0U83_15300); carbamoyl-phosphate synthase small subunit: carA (F0U83_15305).
3) Carbamoyl phosphate => L-Citrulline. Reaction R01398 (argF), as in step 1 of module M00844.
4) L-Citrulline => N-(L-Arginino)succinate. Reaction R01954 (F0U83_11895), as in step 2 of module M00844.
5) N-(L-Arginino)succinate => L-Arginine. Reaction R01086 (argH), as in step 3 of module M00844.
6) L-Arginine => CO2 + Ammonia. Reaction R13308. No gene is listed for this step.

Further reactions:
  N-Acetyl-L-citrulline => L-Citrulline. N-Acetyl-L-citrulline + H2O <=> Acetate + L-Citrulline (R09107, EC 3.5.1.16). Catalysed by acetylornithine deacetylase: argE.
  L-Glutamate <=> Ammonia. L-Glutamate + NAD+ + H2O <=> 2-Oxoglutarate + Ammonia + NADH + H+ (R00243, EC 1.4.1.2). Catalysed by glutamate dehydrogenase: F0U83_00155, F0U83_08120.
  L-Glutamine => Ammonia. L-Glutamine + H2O <=> L-Glutamate + Ammonia (R00256, EC 6.3.5.5). Catalysed by carbamoyl-phosphate synthase large subunit: carB; carbamoyl-phosphate synthase small subunit: carA.
  Urea => Ammonia + HCO3-. Urea + 2 H2O <=> HCO3- + 2 Ammonia (R13420, EC 3.5.1.5). Catalysed by urease subunit alpha: ureC (F0U83_02050); urease subunit beta: F0U83_02045; urease subunit gamma: ureA (F0U83_02040).
  2-Oxoglutarate => L-Glutamate. L-Alanine + 2-Oxoglutarate <=> Pyruvate + L-Glutamate (R00258, EC 2.6.1.2). Catalysed by alanine-synthesizing transaminase: F0U83_09965.
  2-Oxoglutarate => L-Glutamate. L-Aspartate + 2-Oxoglutarate <=> Oxaloacetate + L-Glutamate (R00355, EC 2.6.1.1). Catalysed by aspartate aminotransferase: F0U83_11195; aspartate aminotransferase: F0U83_10995.

Modules complete in this genome:
  Ornithine biosynthesis, glutamate => ornithine (M00028)
  Arginine biosynthesis, ornithine => arginine (M00844)
